Nutrient uptake > nitrogen assimilation > nitrate uptake system > nitrate-CPK-NLP signalling network
Beta vulgaris subsp. vulgaris, MapMan bin assignment (MapMan store resource 534)

Identifier: 25.1.2.4
Parent bin: Nutrient uptake > nitrogen assimilation > nitrate uptake system
Child terms with annotated genes: Nutrient uptake > nitrogen assimilation > nitrate uptake system > nitrate-CPK-NLP signalling network > regulatory protein kinase (CPK10/30) of nitrate response (1); Nutrient uptake > nitrogen assimilation > nitrate uptake system > nitrate-CPK-NLP signalling network > transcription factor (NLP6/7) (1)

Nutrient uptake > nitrogen assimilation > nitrate uptake system > nitrate-CPK-NLP signalling network > regulatory protein kinase (CPK10/30) of nitrate response (1):
bv5_115380_ycts

Nutrient uptake > nitrogen assimilation > nitrate uptake system > nitrate-CPK-NLP signalling network > transcription factor (NLP6/7) (1):
- bv5_125870_rycp
